Valine, leucine, and isoleucine metabolism in Microbacterium foliorum DSM 12966
Subsystem of EMBL GEMs Microbacterium foliorum DSM 12966, a genome-scale metabolic model of Microbacterium foliorum DSM 12966. It holds 18 reactions and 14 genes.
The model file names no subsystems; reactions are grouped by the subsystem or pathway that their identifiers have in BiGG, VMH, KEGG or MetaCyc, so a group may be only a fragment of its pathway.

reaction | equation | compartment | EC | gene rule | PMID
3HBCOAHL: 3-hydroxyisobutyryl-CoA hydrolase | H2O + (S)-3-Hydroxyisobutyryl-CoA -> CoA + H+ + 3-Hydroxy-2-methylpropanoate | cytosol | 3.1.2.4 | - | -
HIBDkt: 3-hydroxyisobutyrate dehydrogenase | NAD+ + 3-Hydroxy-2-methylpropanoate -> H+ + NADH + (S)-Methylmalonate semialdehyde | cytosol | 1.1.1.35 | mmsB [WP_045253609_1] | -
ACLS: Acetolactate synthase | H+ + 2 Pyruvate -> (S)-2-Acetolactate + CO2 | cytosol | 2.2.1.6 | ilvN [WP_045255283_1] and DXT68_RS07240 [WP_045255284_1] | -
KARA1: Ketol-acid reductoisomerase (2,3-dihydroxy-3-methylbutanoate) | (R)-2,3-Dihydroxy-3-methylbutanoate + NADP+ <-> (S)-2-Acetolactate + H+ + NADPH | cytosol | 1.1.1.86 | ilvC [WP_045255282_1] | -
ACOADH2: Acyl CoA dehydrogenase  isobutyryl CoA | O2 + 2 Isobutyryl-CoA -> 2 H2O + 2 2-Methylprop-2-enoyl-CoA | cytosol | 1.3.99.2 | DXT68_RS12010 [WP_045253196_1] or DXT68_RS08005 [WP_045255163_1] | -
DHAD1: Dihydroxy-acid dehydratase (2,3-dihydroxy-3-methylbutanoate) | (R)-2,3-Dihydroxy-3-methylbutanoate -> 3-Methyl-2-oxobutanoate + H2O | cytosol | 4.2.1.9 | ilvD [WP_045255285_1] | -
IPPS: 2-isopropylmalate synthase | 3-Methyl-2-oxobutanoate + Acetyl-CoA + H2O -> 3-Carboxy-3-hydroxy-4-methylpentanoate + CoA + H+ | cytosol | 2.3.3.13 | DXT68_RS12255 [WP_045254361_1] or leuA [WP_045254592_1] | -
IPPMIb: 2-isopropylmalate hydratase | 2-Isopropylmaleate + H2O <-> 3-Carboxy-3-hydroxy-4-methylpentanoate | cytosol | 4.2.1.33 | leuD [WP_045255256_1] and leuC [WP_045255257_1] | -
VALTA: Valine transaminase | 2-Oxoglutarate + L-Valine <-> 3-Methyl-2-oxobutanoate + L-Glutamate | cytosol | 2.6.1.6 | DXT68_RS07290 [WP_045255649_1] | -
ILETA: Isoleucine transaminase | 2-Oxoglutarate + L-Isoleucine <-> (S)-3-Methyl-2-oxopentanoate + L-Glutamate | cytosol | 2.6.1.42 | DXT68_RS07290 [WP_045255649_1] | -
LEUTA: Leucine transaminase | 2-Oxoglutarate + L-Leucine <-> 4-Methyl-2-oxopentanoate + L-Glutamate | cytosol | 2.6.1.67 | DXT68_RS07290 [WP_045255649_1] | -
IPMD: 3-isopropylmalate dehydrogenase | 3-Carboxy-2-hydroxy-4-methylpentanoate + NAD+ -> 3-Carboxy-4-methyl-2-oxopentanoate + H+ + NADH | cytosol | 1.1.1.85 | DXT68_RS07285 [WP_045255277_1] | -
OMCDC: 2-Oxo-4-methyl-3-carboxypentanoate decarboxylation | 3-Carboxy-4-methyl-2-oxopentanoate + H+ -> 4-Methyl-2-oxopentanoate + CO2 | cytosol | 1.1.1.85 | none (spontaneous) | -
IPPMIa: 3-isopropylmalate dehydratase | 3-Carboxy-2-hydroxy-4-methylpentanoate <-> 2-Isopropylmaleate + H2O | cytosol | 4.2.1.33 | leuD [WP_045255256_1] and leuC [WP_045255257_1] | -
THRD_L: L-threonine deaminase | L-Threonine -> 2-Oxobutanoate + Ammonium | cytosol | 4.3.1.19 | ilvA [WP_045255582_1] | -
ACHBS: 2-aceto-2-hydroxybutanoate synthase | 2-Oxobutanoate + H+ + Pyruvate -> (S)-2-Aceto-2-hydroxybutanoate + CO2 | cytosol | 2.2.1.6 | - | -
KARA2: Ketol-acid reductoisomerase (2-Acetolactate) | (S)-2-Aceto-2-hydroxybutanoate + H+ + NADPH <-> (R)-2,3-Dihydroxy-3-methylpentanoate + NADP+ | cytosol | 1.1.1.86 | ilvC [WP_045255282_1] | -
DHAD2: Dihydroxy-acid dehydratase (2,3-dihydroxy-3-methylpentanoate) | (R)-2,3-Dihydroxy-3-methylpentanoate -> (S)-3-Methyl-2-oxopentanoate + H2O | cytosol | 4.2.1.9 | - | -